Aliivibrio_sp__S50_bc45__testmultiplegenomes_RAST_fbamodel_SEED_model (TheMEMOLab/SalmonMicrobialGenomeAtlas_SMGA): Lysine degradation
Organism: Aliivibrio sp.
4 reactions and 3 genes.
The model file names no subsystems; reactions are grouped by the subsystem or pathway that their identifiers have in BiGG, VMH, KEGG or MetaCyc, so a group may be only a fragment of its pathway.

- NADH + H+ + Crotonyl-CoA -> NAD + Butyryl-CoA in the cytosol_0. Butanoyl-CoA:(acceptor) 2,3-oxidoreductase (EC 1.3.1.44, 1.3.8.1), encoded by Aliivibrio_sp._S50_bc45__testmultiplegenomes.RAST.CDS.1437.
- L-Lysine + H+ -> CO2 + Cadaverine in the cytosol_0. L lysine carboxy lyase cadaverine forming (EC 4.1.1.18), encoded by Aliivibrio_sp._S50_bc45__testmultiplegenomes.RAST.CDS.2738.
- 2-Oxo-6-aminocaproate -> H2O + H+ + delta1-Piperideine-2-carboxylate in the cytosol_0. 6-Amino-2-oxohexanoate cyclation, encoded by unknown gene.
- L-Lysine <-> L-beta-Lysine in the cytosol_0. L-Lysine 2,3-aminomutase (EC 5.4.3.2), encoded by Aliivibrio_sp._S50_bc45__testmultiplegenomes.RAST.CDS.298.